# Photosynthesis > photophosphorylation > photosystem I > PS-I complex > component PsaN

Organism: Brassica oleracea
Source: MapMan bin assignment (PLAZA 5.0)

Genes assigned to this bin (5):
BolC3t18491H BolC2t07163H BolC2t12383H BolC9t53875H BolC7t41311H

Identifier: 1.1.4.2.14
Parent bin: Photosynthesis > photophosphorylation > photosystem I > PS-I complex
